Pathway: Cobalamin transport and metabolism - Mucilaginibacter gotjawali
KEGG pathway mgot04980
Organism: Mucilaginibacter gotjawali (Prokaryotes > Bacteria > Bacteroidota > Mucilaginibacter)
Projected from a reference pathway through KEGG orthologs, so not all of it need apply to this organism.
Class: Organismal Systems > Digestive system

[Interactions and regulation (reference wiring, genes placed by orthology)]
* yvqK activates Cob(II)alamin by binding.
* Cobamide coenzyme binds MgSA37_04479 [MMAA].

[Genes]
* yvqK (MgSA37_03392): Cob(I)yrinic acid a,c-diamide adenosyltransferase [K00798; EC 2.5.1.17]
* MgSA37_04479: putative GTPase/MT1543 [K07588; EC 3.6.5.-]
* metH (MgSA37_03777): Methionine synthase [K00548; EC 2.1.1.13]
